A KEGG organism pathway
Organism: Dysosmobacter welbionis (Prokaryotes > Bacteria > Clostridia > Dysosmobacter)
The steps and any description are KEGG's general ones. This genome's genes are matched to them by orthology.

## Genes
EIO64_00755: 5-formyltetrahydrofolate cyclo-ligase [K01934; EC 6.3.3.2]
EIO64_00760: serine hydroxymethyltransferase [K00600; EC 2.1.2.1]
thyA (EIO64_13125): thymidylate synthase [K00560; EC 2.1.1.45]

Name of this pathway: Folate transport and metabolism - Dysosmobacter welbionis
KEGG pathway obj04981
Class: Organismal Systems > Digestive system
